One subsystem of 2339233.3 (emmamglass/ProbioticsAndWomensHealth), a genome-scale metabolic model of Enterobacter chuandaensis: 7 reactions and 11 genes.
The model file names no subsystems; reactions are grouped by the subsystem or pathway that their identifiers have in BiGG, VMH, KEGG or MetaCyc, so a group may be only a fragment of its pathway.
Identifiers like gsu:GSU2628 are KEGG genes, often of other species, which seem to stand in for this genome's matching genes.

1. Pimelyl-[Acyl-Carrier Protein] Methyl Ester Hydrolase, EC 3.1.1.85
   O-[S-(6-methoxycarbonylhexanoyl)pantetheine-4'-phosphoryl]-L-serine(1-) residue + H2O ⇌ 7-Hydroxy-7-oxoheptanoyl-[acyl-carrier protein] + Methanol  (cytosol)
   Genes: gsu:GSU2628 or ebg:FAI37_08360

2. S-Adenosyl-L-Methionine:Malonyl-Coa O-Methyltransferase, EC 2.1.1.197
   S-Adenosyl-L-methionine + Malonyl-CoA ⇌ Malonyl-CoA methyl ester + S-Adenosyl-homocysteine  (cytosol)
   Genes: sok:D0B54_02900 or ipo:Ilyop_0229 or ebg:FAI37_22835

3. 6-Carboxyhexanoyl-Coa:L-Alanine C-Carboxyhexanoyltransferase (Decarboxylating), EC 2.3.1.47
   Pimeloyl-CoA + L-Alanine + H+ ⇌ 8-Amino-7-oxononanoate + CoA + CO2  (cytosol)
   Genes: eau:DI57_12070

4. 7,8-diaminonanoate transaminase, EC 2.6.1.62
   8-Amino-7-oxononanoate + S-Adenosyl-L-methionine ⇌ S-Adenosyl-4-methylthio-2-oxobutanoate + 7-8-Diaminononanoate  (cytosol)
   Genes: ecls:LI67_007540

5. 7,8-Diaminononanoate:carbon-dioxide cyclo-ligase, EC 6.3.3.3
   7-8-Diaminononanoate + ATP + CO2 → Dethiobiotin + ADP + Phosphate + 3 H+  (cytosol)
   Genes: ebg:FAI37_22830 or esh:C1N69_10225 or sgl:SG1466

6. Biotin:CoA ligase (AMP-forming), EC 6.2.1.11, 6.3.4.10, 6.3.4.11
   BIOT + ATP → Biotinyl-5-AMP + PPi  (cytosol)
   Genes: ebg:FAI37_07900

7. Biotinyl-5'-AMP:apo-[carboxylase] ligase (AMP-forming), EC 6.3.4.10, 6.3.4.11, 6.3.4.15
   Apo-[carboxylase] + Biotinyl-5-AMP ⇌ AMP + 2 H+ + Holo-[carboxylase]  (cytosol)
   Genes: ebg:FAI37_07900

Genes: gsu:GSU2628, ebg:FAI37_08360, ebg:FAI37_22830, esh:C1N69_10225, sgl:SG1466, sok:D0B54_02900, ipo:Ilyop_0229, ebg:FAI37_22835, ecls:LI67_007540, eau:DI57_12070, ebg:FAI37_07900

Subsystem: Biotin metabolism